Organism: Mus musculus (translated from human by orthology)
Modification: phosphorylation
Evidence: text mining, prediction, high-throughput screens or automatic expansion of pathway diagrams; not curated as such by hand; the effect may be indirect

Proteins and sites reported downstream:
1. Insr: Thr1177 [REACH; PMID 33923817]

Upstream protein: Dgat2
Protein name: Diacylglycerol O-acyltransferase 2